LPS lipid A biosynthesis in Mycobacterium shigaense

Class: Bacterial outer membrane biogenesis. Proteins placed by automatic annotation (unreviewed entries).

Member: UDP-N-acetylglucosamine diphosphorylase (EC 2.7.7.23); glucosamine-1-phosphate N-acetyltransferase (EC 2.3.1.157). Genes: glmU (MSG_03995, A0A1Z4EME0)
  N-acetyl-alpha-D-glucosamine 1-phosphate + UTP + H(+) = UDP-N-acetyl-alpha-D-glucosamine + diphosphate [RHEA:13509]
  alpha-D-glucosamine 1-phosphate + acetyl-CoA = N-acetyl-alpha-D-glucosamine 1-phosphate + CoA + H(+) [RHEA:13725]
